# Steroid degradation - Acinetobacter corruptisaponis
KEGG pathway acot00984
Organism: Acinetobacter corruptisaponis (Prokaryotes > Bacteria > other Gammaproteobacteria > Acinetobacter)
Projected from a reference pathway through KEGG orthologs, so not all of it need apply to this organism.
Only part of this genome's gene assignments is listed here.
Class: Metabolism > Xenobiotics biodegradation and metabolism

## Reactions
- 3-[(3aS,4S,5R,7aS)-5-Hydroxy-7a-methyl-1-oxooctahydro-1H-inden-4-yl]-3-oxopropanoyl-CoA => Acetyl-CoA + (3aS,4S,5R,7aS)-5-Hydroxy-7a-methyl-1-oxooctahydro-1H-indene-4-carboxyl-CoA. 3-[(3aS,4S,5R,7aS)-5-Hydroxy-7a-methyl-1-oxooctahydro-1H-inden-4-yl]-3-oxopropanoyl-CoA + CoA <=> (3aS,4S,5R,7aS)-5-Hydroxy-7a-methyl-1-oxooctahydro-1H-indene-4-carboxyl-CoA + Acetyl-CoA (R13479, EC 2.3.1.16). Catalysed by acetyl-CoA acyltransferase: fadA (QLH32_09300).
- 9-Carboxy-6-methyl-3,7-dioxononanoyl-CoA => Acetyl-CoA + 7-Carboxy-4-methyl-5-oxoheptanoyl-CoA. 9-Carboxy-6-methyl-3,7-dioxononanoyl-CoA + CoA <=> 7-Carboxy-4-methyl-5-oxoheptanoyl-CoA + Acetyl-CoA (R13483, EC 2.3.1.16). Catalysed by acetyl-CoA acyltransferase: fadA.
- 3,24-Dioxocholest-4-en-26-oyl-CoA => Propanoyl-CoA + 3-Oxochol-4-en-24-oyl-CoA. 3,24-Dioxocholest-4-en-26-oyl-CoA + CoA <=> 3-Oxochol-4-en-24-oyl-CoA + Propanoyl-CoA (R13467, EC 2.3.1.16). Catalysed by acetyl-CoA acyltransferase: fadA.
- 3,22-Dioxochol-4-en-24-oyl-CoA => Acetyl-CoA + 3-Oxopregnene-20-carboxyl-CoA. 3,22-Dioxochol-4-en-24-oyl-CoA + CoA <=> 3-Oxopregnene-20-carboxyl-CoA + Acetyl-CoA (R13471, EC 2.3.1.16). Catalysed by acetyl-CoA acyltransferase: fadA.
